Alanine and Aspartate Metabolism in Legionella oakridgensis ATCC 33761 DSM 21215 ATCC 33761 DSM 21215 OR 10
Subsystem of EMBL GEMs Legionella oakridgensis ATCC 33761 DSM 21215 ATCC 33761 DSM 21215 OR 10, a genome-scale metabolic model of Legionella oakridgensis ATCC 33761 DSM 21215 ATCC 33761 DSM 21215 OR 10. It holds 5 reactions and 5 genes.
The model file names no subsystems; reactions are grouped by the subsystem or pathway that their identifiers have in BiGG, VMH, KEGG or MetaCyc, so a group may be only a fragment of its pathway.

reaction | equation | compartment | EC | gene rule | PMID
L-alanine transaminase | 2-Oxoglutarate + L-Alanine ⇌ L-Glutamate + Pyruvate | cytosol | 2.6.1.2 | WP_025385855.1 | -
Aspartate transaminase | 2-Oxoglutarate + L-Aspartate ⇌ L-Glutamate + Oxaloacetate | cytosol | 2.6.1.1 | WP_025386682.1 | -
L-asparaginase | L-Asparagine + H2O → L-Aspartate + Ammonium | periplasm | 3.5.1.38 | WP_025386731.1 | -
L-asparaginase | L-Asparagine + H2O → L-Aspartate + Ammonium | cytosol | 3.5.1.38 | WP_025386731.1 | -
Asparagine synthase (glutamine-hydrolysing) | L-Aspartate + ATP + L-Glutamine + H2O → AMP + L-Asparagine + L-Glutamate + H+ + Diphosphate | cytosol | 6.3.5.4 | WP_025386092.1 or WP_025386108.1 | -